Glyoxylate and dicarboxylate metabolism in Sulfurihydrogenibium sp. (strain YO3AOP1)
Subsystem of Path2Models BMID000000141332, a genome-scale metabolic model of Sulfurihydrogenibium sp. (strain YO3AOP1). It holds 18 reactions and 25 genes.
The model assigns no subsystems; reactions are grouped by the KEGG pathway of their KEGG reaction, so a group may be only a fragment of its pathway. Arrows are two-way because the pipeline did not curate directions.

reaction | equation | compartment | EC | gene rule | PMID
isocitrate hydro-lyase (cis-aconitate-forming) | H2O + cis-aconitate(3-) <-> isocitrate(3-) | intracellular | 4.2.1.3 | SYO3AOP1_1305 | -
citrate hydro-lyase (cis-aconitate-forming) | H2O + cis-aconitate(3-) <-> citrate | intracellular | 4.2.1.3, 4.2.1.4 | SYO3AOP1_1305 or MetaCyc_GI6I_1353_MONOMER | -
acetyl-CoA:oxaloacetate C-acetyltransferase (thioester-hydrolysing) | H2O + acetyl-CoA(4-) + oxaloacetate <-> H(+) + CoA + citrate | intracellular | 2.3.3.1, 2.3.3.3, 4.1.3.7 | SYO3AOP1_1039 or SYO3AOP1_1202 or SYO3AOP1_1055 or SYO3AOP1_1056 or MetaCyc_GI6I_1083_MONOMER or MetaCyc_GI6I_1249_MONOMER | -
L-Glutamate:ammonia ligase (ADP-forming) | H(+) + L-glutamine zwitterion + ADP + phosphate <-> NH4(+) + ATP + L-glutamate | intracellular | 6.3.1.2 | SYO3AOP1_1073 or MetaCyc_GI6I_1117_MONOMER | -
L-glutamate:ferredoxin oxidoreductase (transaminating) | 2 H(+) + 2 reduced ferredoxin + 2-oxoglutarate + L-glutamine zwitterion <-> 2 oxidized ferredoxin + 2 L-glutamate | intracellular | 1.4.7.1 | MetaCyc_GI6I_562_MONOMER or MetaCyc_GI6I_1161_MONOMER | -
glycine synthase | glycine + (6S)-5,6,7,8-tetrahydrofolate + NAD(+) <-> NADH(2-) + CO(2) + NH4(+) + (6R)-5,10-methylenetetrahydrofolate | intracellular | 1.4.4.2, 1.8.1.4, 2.1.2.10 | SYO3AOP1_0897 or MetaCyc_GI6I_936_MONOMER | -
Formate:NAD+ oxidoreductase | formate + NAD(+) <-> NADH(2-) + CO(2) | intracellular | 1.2.1.2 | SYO3AOP1_0029 or SYO3AOP1_0030 or SYO3AOP1_0031 or MetaCyc_GI6I_31_MONOMER | -
Formate:ferricytochrome-b1 oxidoreductase | H(+) + CO(2) + ferrocytochrome b1 <-> formate + ferricytochrome b1 | intracellular | 1.2.2.1 | MetaCyc_GI6I_31_MONOMER | -
10-Formyltetrahydrofolate amidohydrolase | H2O + 10-formyltetrahydrofolate(2-) <-> H(+) + formate + (6S)-5,6,7,8-tetrahydrofolate | intracellular | 3.5.1.10 | - | -
5,10-Methylenetetrahydrofolate:glycine hydroxymethyltransferase | (6R)-5,10-methylenetetrahydrofolate + H2O + glycine <-> L-serine + (6S)-5,6,7,8-tetrahydrofolate | intracellular | 2.1.2.1 | SYO3AOP1_1025 or MetaCyc_GI6I_1069_MONOMER | -
L-Serine:glyoxylate aminotransferase | L-serine + glyoxylate <-> glycine + 3-hydroxypyruvate | intracellular | 2.6.1.45 | SYO3AOP1_1025 | -
(S)-malate:NAD+ oxidoreductase | H(+) + NADH(2-) + oxaloacetate <-> NAD(+) + (S)-malate | intracellular | 1.1.1.299, 1.1.1.37, 1.1.1.38 | SYO3AOP1_0624 or MetaCyc_GI6I_843_MONOMER | -
Glycolate:NAD+ oxidoreductase | H(+) + NADH(2-) + glyoxylate <-> glycolate + NAD(+) | intracellular | 1.1.1.26, 1.1.1.29, 1.1.1.79 | SYO3AOP1_0843 or SYO3AOP1_1313 | -
Glycolate:oxygen 2-oxidoreductase | hydrogen peroxide + glyoxylate <-> glycolate + dioxygen | intracellular | 1.1.3.-, 1.1.3.15 | SYO3AOP1_0843 or SYO3AOP1_1313 | -
2-Phosphoglycolate phosphohydrolase | H2O + 2-phosphonatoglycolate(3-) <-> glycolate + phosphate | intracellular | 3.1.3.18 | SYO3AOP1_1040 | -
glycolate:NADP+ oxidoreductase | H(+) + NADPH + glyoxylate <-> glycolate + NADP(+) | intracellular | 1.1.1.26, 1.1.1.79 | SYO3AOP1_0843 or SYO3AOP1_1313 | -
glycolate:acceptor 2-oxidoreductase | AH2 + glyoxylate <-> glycolate + an oxidized electron acceptor | intracellular | 1.1.99.14 | SYO3AOP1_0843 or SYO3AOP1_1313 | -
hydrogen-peroxide:hydrogen-peroxide oxidoreductase | 2 H2O + dioxygen <-> 2 hydrogen peroxide | intracellular | 1.11.1.21, 1.11.1.6 | - | -